2341084.3 (emmamglass/ProbioticsAndWomensHealth): Carbon fixation pathways in prokaryotes
Organism: Mycobacterium attenuatum
4 reactions and 8 genes.
The model file names no subsystems; reactions are grouped by the subsystem or pathway that their identifiers have in BiGG, VMH, KEGG or MetaCyc, so a group may be only a fragment of its pathway.
Gene identifiers with a prefix, such as mkn:MKAN_22290, appear to be sequence matches in KEGG and can belong to other species.

reaction | equation | compartment | EC | gene rule | PMID
rxn35427_c: Propanoyl-Coa:Nadp+ 2-Oxidoreductase, Nucleus | NADP + Propionyl-CoA <=> NADPH + H+ + Acrylyl-CoA | cytosol | 1.3.1.-, 1.3.1.84 | mkn:MKAN_22290 or ccx:COCOR_03605 or sur:STAUR_8160 or msd:MYSTI_03692 | -
rxn00286_c: Succinyl-Coa:Malate Coa-Transferase | Succinyl-CoA + L-Malate <=> Malyl-CoA + Succinate | cytosol | 2.8.3.-, 2.8.3.22 | rca:Rcas_0910 | -
rxn16143_c: Mesaconyl-Coa C1,C4-Coa-Mutase | Mesaconyl-CoA <=> (E)-3-carboxybut-2-enoyl-CoA | cytosol | 2.8.3.-, 5.4.1.3 | mkn:MKAN_06110 | -
rxn16142_c: (3S)-citramalyl-CoA hydro-lyase (mesaconyl-C4-CoA-forming) | (E)-3-carboxybut-2-enoyl-CoA + H2O <=> L-Citramalyl-CoA | cytosol | 4.2.1.153 | mva:Mvan_0531 or msp:Mspyr1_01900 | -